A KEGG organism pathway
Organism: Candidatus Caldarchaeum subterraneum (Prokaryotes > Archaea > Nitrososphaerota > Caldarchaeum)
Projected from a reference pathway through KEGG orthologs, so not all of it need apply to this organism.

Genes:
  CSUB_C1539: 5-formyltetrahydrofolate cyclo-ligase [K01934; EC 6.3.3.2]
  CSUB_C1396: glycine hydroxymethyltransferase [K00600; EC 2.1.2.1]
  CSUB_C1628: serine hydroxymethyltransferase [K00600; EC 2.1.2.1]

This pathway is Folate transport and metabolism - Candidatus Caldarchaeum subterraneum.
KEGG pathway csu04981
Class: Organismal Systems > Digestive system
